Pathway: Sphingolipid metabolism - Xanthomonas indica
KEGG pathway xin00600
Organism: Xanthomonas indica (Prokaryotes > Bacteria > other Gammaproteobacteria > Xanthomonas)
Genes are placed on KEGG's reference pathway by orthology. The organism may not use every step.
Only part of this genome's gene assignments is listed here.
Class: Metabolism > Lipid metabolism

## Reactions
  Lactosylceramide => Glucosylceramide. Lactosylceramide + H2O <=> Glucosylceramide + D-Galactose (R03355, EC 3.2.1.23). Catalysed by beta-galactosidase: galA (Q7W82_08985), galA (Q7W82_19395).
